EMBL GEMs Nitrosomonas oligotropha Nm75: Cofactor and Prosthetic Group Biosynthesis
Organism: Nitrosomonas oligotropha Nm75
121 reactions and 94 genes.
The model file names no subsystems; reactions are grouped by the subsystem or pathway that their identifiers have in BiGG, VMH, KEGG or MetaCyc, so a group may be only a fragment of its pathway.

1. 4-aminobenzoate synthase, EC 4.1.3.38
   4-amino-4-deoxychorismate → 4-Aminobenzoate + H+ + Pyruvate  (cytosol)
   Genes: WP_090316328.1

2. Dihydropteroate synthase, EC 2.5.1.15
   4-Aminobenzoate + 6-hydroxymethyl-dihydropterin pyrophosphate → Dihydropteroate + Diphosphate  (cytosol)
   Genes: WP_090315583.1

3. Dihydrofolate synthase, EC 6.3.2.17
   ATP + Dihydropteroate + L-Glutamate → ADP + 7,8-Dihydrofolate + H+ + Phosphate  (cytosol)
   Genes: WP_090319693.1

4. Dihydrofolate reductase, EC 1.5.1.3
   7,8-Dihydrofolate + H+ + NADPH ⇌ NADP+ + 5,6,7,8-Tetrahydrofolate  (cytosol)
   Genes: WP_090315828.1

5. 1-deoxy-D-xylulose 5-phosphate synthase, EC 2.2.1.7
   Glyceraldehyde 3-phosphate + H+ + Pyruvate → CO2 + 1-deoxy-D-xylulose 5-phosphate  (cytosol)
   Genes: WP_090316507.1

6. 1-deoxy-D-xylulose reductoisomerase, EC 1.1.1.267
   1-deoxy-D-xylulose 5-phosphate + H+ + NADPH → 2-C-methyl-D-erythritol 4-phosphate + NADP+  (cytosol)
   Genes: WP_090315108.1

7. 2-C-methyl-D-erythritol 4-phosphate cytidylyltransferase, EC 2.7.7.60
   2-C-methyl-D-erythritol 4-phosphate + CTP + H+ → 4-(cytidine 5'-diphospho)-2-C-methyl-D-erythritol + Diphosphate  (cytosol)
   Genes: WP_090315548.1

8. 4-(cytidine 5'-diphospho)-2-C-methyl-D-erythritol kinase, EC 2.7.1.148
   4-(cytidine 5'-diphospho)-2-C-methyl-D-erythritol + ATP → 2-phospho-4-(cytidine 5'-diphospho)-2-C-methyl-D-erythritol + ADP + H+  (cytosol)
   Genes: WP_090315075.1

9. 2-C-methyl-D-erythritol 2,4-cyclodiphosphate synthase, EC 4.6.1.12
   2-phospho-4-(cytidine 5'-diphospho)-2-C-methyl-D-erythritol → 2-C-methyl-D-erythritol 2,4-cyclodiphosphate + CMP  (cytosol)
   Genes: WP_090315546.1

10. 2C-methyl-D-erythritol 2,4 cyclodiphosphate dehydratase
   2-C-methyl-D-erythritol 2,4-cyclodiphosphate + NADH → 1-hydroxy-2-methyl-2-(E)-butenyl 4-diphosphate + H2O + NAD+  (cytosol)
   Genes: WP_090315917.1

11. 1-hydroxy-2-methyl-2-(E)-butenyl 4-diphosphate reductase (dmpp), EC 1.17.1.2
   H+ + 1-hydroxy-2-methyl-2-(E)-butenyl 4-diphosphate + NADH → Dimethylallyl diphosphate + H2O + NAD+  (cytosol)
   Genes: WP_090314884.1 or WP_090317576.1

12. Dimethylallyltranstransferase, EC 2.5.1.1
   Dimethylallyl diphosphate + Isopentenyl diphosphate → Geranyl diphosphate + Diphosphate  (cytosol)
   Genes: WP_090316510.1

13. Geranyltranstransferase, EC 2.5.1.10
   Geranyl diphosphate + Isopentenyl diphosphate → Farnesyl diphosphate + Diphosphate  (cytosol)
   Genes: WP_090316510.1

14. Heme O synthase, EC 2.5.1.-
   Farnesyl diphosphate + H2O + Protoheme → Heme O + Diphosphate  (cytosol)
   Genes: WP_090317702.1

15. Octaprenyl pyrophosphate synthase, EC 2.5.1.90
   Farnesyl diphosphate + 5 Isopentenyl diphosphate → All-trans-Octaprenyl diphosphate + 5 Diphosphate  (cytosol)
   Genes: WP_090320755.1

16. 1,4-dihydroxy-2-naphthoate octaprenyltransferase
   1,4-Dihydroxy-2-naphthoate + All-trans-Octaprenyl diphosphate → 2-Demethylmenaquinone 8 + CO2 + H+ + Diphosphate  (cytosol)

17. S-adenosylmethione:2-demethylmenaquinone methyltransferase
   2-Demethylmenaquinone 8 + S-Adenosyl-L-methionine → S-Adenosyl-L-homocysteine + H+ + Menaquinone 8  (cytosol)
   Genes: WP_090319342.1

18. L-aspartate oxidase
   L-Aspartate + Menaquinone 8 → H+ + Iminoaspartate + Menaquinol 8  (cytosol)
   Genes: WP_090316180.1

19. Quinolinate synthase, EC 2.5.1.72
   Dihydroxyacetone phosphate + Iminoaspartate → 2 H2O + Phosphate + Quinolinate  (cytosol)
   Genes: WP_090318621.1

20. Nicotinate-nucleotide diphosphorylase (carboxylating), EC 2.4.2.19
   2 H+ + 5-Phospho-alpha-D-ribose 1-diphosphate + Quinolinate → CO2 + Nicotinate D-ribonucleotide + Diphosphate  (cytosol)
   Genes: WP_090315575.1

21. Hydroxybenzoate octaprenyltransferase, EC 2.5.1.39
   4-Hydroxybenzoate + All-trans-Octaprenyl diphosphate → 3-Octaprenyl-4-hydroxybenzoate + Diphosphate  (cytosol)
   Genes: WP_090319971.1

22. Octaprenyl-hydroxybenzoate decarboxylase, EC 4.1.1.98
   3-Octaprenyl-4-hydroxybenzoate + H+ → 2-Octaprenylphenol + CO2  (cytosol)
   Genes: WP_090319968.1

23. 2-Octaprenylphenol hydroxylase
   2-Octaprenylphenol + 0.5 O2 → 2-Octaprenyl-6-hydroxyphenol  (cytosol)
   Genes: WP_090321750.1

24. Undecaprenyl diphosphate synthase, EC 2.5.1, 2.5.1.31, 2.5.1.
   Farnesyl diphosphate + 8 Isopentenyl diphosphate → 8 Diphosphate + Undecaprenyl diphosphate  (cytosol)
   Genes: WP_090315104.1

25. 1-hydroxy-2-methyl-2-(E)-butenyl 4-diphosphate reductase (ipdp), EC 1.17.1.2
   H+ + 1-hydroxy-2-methyl-2-(E)-butenyl 4-diphosphate + NADH → H2O + Isopentenyl diphosphate + NAD+  (cytosol)
   Genes: WP_090314884.1 or WP_090317576.1

26. Pyridoxine 5'-phosphate synthase
   1-deoxy-D-xylulose 5-phosphate + NAD+ + O-Phospho-4-hydroxy-L-threonine → CO2 + H+ + 2 H2O + NADH + Pyridoxine 5'-phosphate + Phosphate  (cytosol)
   Genes: WP_090316152.1 and WP_090319956.1

27. Pyridoxine 5'-phosphate oxidase, EC 1.4.3.5
   O2 + Pyridoxine 5'-phosphate → Hydrogen peroxide + Pyridoxal 5'-phosphate  (cytosol)
   Genes: WP_090322160.1

28. D-alanine transaminase
   D-Alanine + Pyridoxal 5'-phosphate → Pyridoxamine 5'-phosphate + Pyruvate  (cytosol)
   Genes: WP_090314874.1

29. Pyridoxamine 5'-phosphate oxidase, EC 1.4.3.5
   H2O + O2 + Pyridoxamine 5'-phosphate → Hydrogen peroxide + Ammonium + Pyridoxal 5'-phosphate  (cytosol)
   Genes: WP_090322160.1

30. Alanine transaminase
   L-Alanine + Pyridoxal 5'-phosphate → Pyridoxamine 5'-phosphate + Pyruvate  (cytosol)
   Genes: WP_090314874.1

31. Thiazole phosphate synthesis
   ATP + L-Cysteine + 1-deoxy-D-xylulose 5-phosphate + L-Tyrosine → 4-Methyl-5-(2-phosphoethyl)-thiazole + L-Alanine + AMP + CO2 + H+ + H2O + Diphosphate + 4-Hydroxy-benzyl alcohol  (cytosol)
   Genes: WP_090314886.1 or WP_090315250.1 or WP_090315716.1

32. Thiamine-phosphate diphosphorylase, EC 2.5.1.3
   2-Methyl-4-amino-5-hydroxymethylpyrimidine diphosphate + 4-Methyl-5-(2-phosphoethyl)-thiazole + H+ → Diphosphate + Thiamin monophosphate  (cytosol)
   Genes: WP_090320545.1

33. Thiamine-phosphate kinase, EC 2.7.4.16
   ATP + Thiamin monophosphate → ADP + Thiamine diphosphate  (cytosol)
   Genes: WP_090315250.1

34. Thiamin pyrophosphatase, EC 3.6.1.15
   H2O + Thiamine diphosphate → H+ + Phosphate + Thiamin monophosphate  (cytosol)
   Genes: WP_090320038.1

35. Acidphosphatase, EC 3.1.3.2
   2 H2O + Thiamine diphosphate → H+ + 2 Phosphate + Thiamin  (cytosol)
   Genes: WP_090315475.1

36. Thiazole phosphate synthesis
   ATP + Dehydroglycine + 1-deoxy-D-xylulose 5-phosphate + H+ + IscS with bound sulfur + NADPH → 4-Methyl-5-(2-phosphoethyl)-thiazole + AMP + CO2 + 2 H2O + IscS sulfur acceptor protein + NADP+ + Diphosphate  (cytosol)

37. ISC Cysteine desulfuration
   L-Cysteine + IscS sulfur acceptor protein → L-Alanine + IscS with bound sulfur  (cytosol)
   Genes: WP_090315190.1

38. ISC [2Fe-2S] regeneration
   [2Fe-1S] desulfurated iron-sulfur cluster + IscS with bound sulfur + IscU scaffold protein → 4 H+ + IscS sulfur acceptor protein + IscU with bound [2Fe-2S] cluster  (cytosol)
   Genes: (WP_090315190.1 and WP_090321904.1) or (WP_090315190.1 and WP_090321934.1)

39. ISC [2Fe-2S] Synthesis II
   FADH2 + 2 Fe2+ + 2 IscS with bound sulfur + IscU with bound [2Fe-2S] cluster → FAD + 6 H+ + 2 IscS sulfur acceptor protein + IscU with two bound [2Fe-2S] clusters  (cytosol)
   Genes: WP_090315190.1 and WP_090321904.1

40. ISC [4Fe-4S] Reduction
   FADH2 + 2 H+ + IscU with two bound [2Fe-2S] clusters → FAD + IscU with bound [4Fe-4S] cluster  (cytosol)
   Genes: WP_090321934.1 or (WP_090315190.1 and WP_090321904.1)

41. ISC [4Fe-4S] Transfer
   4 H+ + IscU with bound [4Fe-4S] cluster → [4Fe-4S] iron-sulfur cluster + IscU scaffold protein  (cytosol)
   Genes: (WP_090315190.1 and WP_090321904.1) or (WP_090321920.1 and WP_090321934.1)

42. Lipoate synthase
   [4Fe-4S] iron-sulfur cluster + 2 S-Adenosyl-L-methionine + H+ + NAD+ + Octanoate (protein bound) → [2Fe-2S] iron-sulfur cluster + 2 5'-Deoxyadenosine + 2 Fe2+ + Lipoate (protein bound) + 2 L-Methionine + NADH  (cytosol)
   Genes: WP_090315788.1

43. Biotin synthase
   [2Fe-2S] iron-sulfur cluster + S-Adenosyl-L-methionine + Dethiobiotin → [2Fe-1S] desulfurated iron-sulfur cluster + Biotin + 5'-Deoxyadenosine + H+ + L-Methionine  (cytosol)
   Genes: WP_090319480.1

44. Biotin synthase, EC 2.8.1.6
   Dethiobiotin + 2 Sulfur ⇌ Biotin + Hydrogen sulfide  (cytosol)

45. 5'-deoxyadenosine nuclosidase
   5'-Deoxyadenosine + H2O → 5'-deoxyribose + Adenine  (cytosol)

46. Ferrochelatase, EC 4.99.1.1
   Fe2+ + Protoporphyrin → 2 H+ + Protoheme  (cytosol)
   Genes: WP_090320844.1

47. Sirohydrochlorin ferrochelatase, EC 4.99.1.4
   Fe2+ + Sirohydrochlorin → 3 H+ + Siroheme  (cytosol)
   Genes: WP_090315577.1

48. ISC [2Fe-2S] Transfer
   4 H+ + IscU with bound [2Fe-2S] cluster → [2Fe-2S] iron-sulfur cluster + IscU scaffold protein  (cytosol)
   Genes: (WP_090315190.1 and WP_090321904.1) or (WP_090321920.1 and WP_090321934.1)

49. S-adenosylmethione:2-demthylmenaquinole methyltransferase (menaquinone 8), EC 2.1.1.163
   2-Demethylmenaquinol 8 + S-Adenosyl-L-methionine → S-Adenosyl-L-homocysteine + H+ + Menaquinol 8  (cytosol)
   Genes: WP_090319342.1

50. 4-amino-2-methyl-5-phosphomethylpyrimidine synthetase
   5-amino-1-(5-phospho-D-ribosyl)imidazole + H2O → 4-Amino-2-methyl-5-phosphomethylpyrimidine + 2 Formate + 4 H+  (cytosol)
   Genes: WP_090314986.1

51. Phosphomethylpyrimidine kinase, EC 2.7.4.7
   4-Amino-2-methyl-5-phosphomethylpyrimidine + ATP → 2-Methyl-4-amino-5-hydroxymethylpyrimidine diphosphate + ADP  (cytosol)
   Genes: WP_090320545.1 or WP_090320548.1

52. 2-Methyl-4-amino-5-hydroxymethylpyrimidine diphosphatase
   2-Methyl-4-amino-5-hydroxymethylpyrimidine diphosphate + H2O → 4-Amino-2-methyl-5-phosphomethylpyrimidine + H+ + Phosphate  (cytosol)
   Genes: WP_090320038.1

53. 4-amino-2-methyl-5-phosphomethylpyrimidine synthetase
   5-amino-1-(5-phospho-D-ribosyl)imidazole + H2O + NAD+ → 4-Amino-2-methyl-5-phosphomethylpyrimidine + 2 Formate + 3 H+ + NADH  (cytosol)
   Genes: WP_090314986.1

54. L-aspartate oxidase
   L-Aspartate + Ubiquinone-8 → H+ + Iminoaspartate + Ubiquinol-8  (cytosol)
   Genes: WP_090316180.1

55. L-aspartate oxidase, EC 1.5.99
   L-Aspartate + Fumarate → H+ + Iminoaspartate + Succinate  (cytosol)
   Genes: WP_090316180.1

56. L-aspartate oxidase, EC 1.4.3.16
   L-Aspartate + O2 → H+ + Hydrogen peroxide + Iminoaspartate  (cytosol)
   Genes: WP_090316180.1

57. Biotin synthase (ala-L producing)
   L-Cysteine + Dethiobiotin → L-Alanine + Biotin + 2 H+  (cytosol)
   Genes: WP_090319480.1

58. Biotin synthase, EC 2.8.1.6
   S-Adenosyl-L-methionine + Dethiobiotin + Sulfur → Biotin + 5'-Deoxyadenosine + H+ + L-Methionine  (cytosol)
   Genes: WP_090319480.1

59. Chorismate pyruvate lyase, EC 4.1.3.40
   Chorismate → 4-Hydroxybenzoate + Pyruvate  (cytosol)
   Genes: WP_090319974.1

60. 3,4-Dihydroxy-2-butanone-4-phosphate synthase, EC 4.1.99.12
   D-Ribulose 5-phosphate → 3,4-dihydroxy-2-butanone 4-phosphate + Formate + H+  (cytosol)
   Genes: WP_090315244.1

61. Riboflavin synthase, EC 2.5.1.78
   4-(1-D-Ribitylamino)-5-aminouracil + 3,4-dihydroxy-2-butanone 4-phosphate → 6,7-Dimethyl-8-(1-D-ribityl)lumazine + 2 H2O + Phosphate  (cytosol)
   Genes: WP_090315246.1

62. Riboflavin synthase, EC 2.5.1.9
   2 6,7-Dimethyl-8-(1-D-ribityl)lumazine → 4-(1-D-Ribitylamino)-5-aminouracil + Riboflavin  (cytosol)
   Genes: WP_090315246.1 or WP_090315305.1

63. Riboflavin kinase, EC 2.7.1.26
   ATP + Riboflavin → ADP + FMN + H+  (cytosol)
   Genes: WP_090315649.1

64. FMN adenylyltransferase, EC 2.7.7.2
   ATP + FMN + H+ → FAD + Diphosphate  (cytosol)
   Genes: WP_090315649.1

65. FMN reductase, EC 1.5.1.42
   FMN + H+ + NADH → Reduced FMN + NAD+  (cytosol)
   Genes: WP_090321600.1

66. 1,4-dihydroxy-2-napthoyl-CoA synthase
   H+ + O-Succinylbenzoyl-CoA → 1,4-dihydroxy-2-napthoyl-CoA + H2O  (cytosol)

67. 1,4-dihydroxy-2-napthoyl-CoA thioesterase
   1,4-dihydroxy-2-napthoyl-CoA + H2O → CoA + 1,4-Dihydroxy-2-naphthoate + H+  (cytosol)
   Genes: WP_090317836.1

68. Erythrose 4-phosphate dehydrogenase, EC 1.2.1.72
   D-Erythrose 4-phosphate + H2O + NAD+ ⇌ 4-Phospho-D-erythronate + 2 H+ + NADH  (cytosol)
   Genes: WP_090317535.1

69. Erythronate 4-phosphate (4per) dehydrogenase, EC 1.1.1.290
   4-Phospho-D-erythronate + NAD+ ⇌ H+ + NADH + 2-Oxo-3-hydroxy-4-phosphobutanoate  (cytosol)

70. O-Phospho-4-hydroxy-L-threonine:2-oxoglutarate aminotransferase, EC 2.6.1.52
   L-Glutamate + 2-Oxo-3-hydroxy-4-phosphobutanoate ⇌ 2-Oxoglutarate + O-Phospho-4-hydroxy-L-threonine  (cytosol)
   Genes: WP_090320153.1

71. GDP diphosphokinase, EC 2.7.6.5
   ATP + GDP → AMP + H+ + Guanosine 3',5'-bis(diphosphate)  (cytosol)
   Genes: WP_090320907.1

72. Guanosine-3',5'-bis(diphosphate) 3'-diphosphatase, EC 3.1.7.2
   H2O + Guanosine 3',5'-bis(diphosphate) → GDP + Diphosphate  (cytosol)
   Genes: WP_090320907.1

73. Gamma-glutamylcysteine synthetase, EC 6.3.2.2
   ATP + L-Cysteine + L-Glutamate → ADP + Gamma-L-Glutamyl-L-cysteine + H+ + Phosphate  (cytosol)
   Genes: WP_090322744.1

74. Glutathione synthetase, EC 6.3.2.3
   ATP + Gamma-L-Glutamyl-L-cysteine + Glycine → ADP + Reduced glutathione + H+ + Phosphate  (cytosol)
   Genes: WP_090322746.1

75. Formaldehyde glutathione ligase (spontaneous), EC 4.4.1.22
   Formaldehyde + Reduced glutathione ⇌ Hydroxymethylglutathione  (cytosol)
   Genes: none (spontaneous)

76. Formaldehyde dehydrogenase, EC 1.1.1, 1.1.1.284
   Hydroxymethylglutathione + NAD+ ⇌ S-Formylglutathione + H+ + NADH  (cytosol)
   Genes: WP_090318686.1

77. S-Formylglutathione hydralase, EC 3.1.2.12
   S-Formylglutathione + H2O → Formate + Reduced glutathione + H+  (cytosol)
   Genes: WP_090318683.1

78. Glutathione oxidoreductase, EC 1.8.1.7
   Oxidized glutathione + H+ + NADPH ⇌ 2 Reduced glutathione + NADP+  (cytosol)

79. GTP cyclohydrolase I, EC 3.5.4.16
   GTP + H2O → 2-Amino-4-hydroxy-6-(erythro-1,2,3-trihydroxypropyl)dihydropteridine triphosphate + Formate + H+  (cytosol)
   Genes: WP_090315840.1 or WP_090316504.1

80. Dihydroneopterin triphosphate pyrophosphatase, EC 3.6.1.67
   2-Amino-4-hydroxy-6-(erythro-1,2,3-trihydroxypropyl)dihydropteridine triphosphate + H2O → Dihydroneopterin monophosphate + H+ + Diphosphate  (cytosol)
   Genes: WP_090316958.1 or WP_090317103.1 or WP_090319582.1

81. Dihydroneopterin monophosphate dephosphorylase, EC 3.6.1.-
   Dihydroneopterin monophosphate + H2O → Dihydroneopterin + Phosphate  (cytosol)
   Genes: WP_090317103.1 or WP_090318658.1 or WP_090319582.1

82. Dihydroneopterin aldolase reversible, EC 4.1.2.25
   Dihydroneopterin ⇌ 6-hydroxymethyl dihydropterin + Glycolaldehyde  (cytosol)
   Genes: WP_090317800.1

83. 6-hydroxymethyl-dihydropterin pyrophosphokinase, EC 2.7.6.3
   6-hydroxymethyl dihydropterin + ATP → 6-hydroxymethyl-dihydropterin pyrophosphate + AMP + H+  (cytosol)
   Genes: WP_090314998.1

84. GTP cyclohydrolase II (25drapp), EC 3.5.4.25
   GTP + 3 H2O → 2,5-Diamino-6-(ribosylamino)-4-(3H)-pyrimidinone 5'-phosphate + Formate + 2 H+ + Diphosphate  (cytosol)
   Genes: WP_090315244.1

85. Diaminohydroxyphosphoribosylaminopryrimidine deaminase (25drapp), EC 3.5.4.26
   2,5-Diamino-6-(ribosylamino)-4-(3H)-pyrimidinone 5'-phosphate + H+ + H2O → 5-Amino-6-(5'-phosphoribosylamino)uracil + Ammonium  (cytosol)
   Genes: WP_090314879.1

86. 5-amino-6-(5-phosphoribosylamino)uracil reductase, EC 1.1.1.193
   5-Amino-6-(5'-phosphoribosylamino)uracil + H+ + NADPH → 5-Amino-6-(5'-phosphoribitylamino)uracil + NADP+  (cytosol)
   Genes: WP_090314879.1

87. Pyrimidine phosphatase, EC 3.1.3.-
   5-Amino-6-(5'-phosphoribitylamino)uracil + H2O → 4-(1-D-Ribitylamino)-5-aminouracil + Phosphate  (cytosol)

88. GTP diphosphokinase, EC 2.7.6.5
   ATP + GTP → AMP + Guanosine 3'-diphosphate 5'-triphosphate + H+  (cytosol)

89. Guanosine 3'-diphosphate 5'-triphosphate 3'-diphosphatase, EC 3.1.7.2
   Guanosine 3'-diphosphate 5'-triphosphate + H2O → GTP + Diphosphate  (cytosol)
   Genes: WP_090320907.1

90. Guanosine-5'-triphosphate,3'-diphosphate diphosphatase, EC 3.6.1.40
   Guanosine 3'-diphosphate 5'-triphosphate + H2O → H+ + Phosphate + Guanosine 3',5'-bis(diphosphate)  (cytosol)
   Genes: WP_090318217.1

91. Hydroxyethylthiazole kinase, EC 2.7.1.50
   4-Methyl-5-(2-hydroxyethyl)-thiazole + ATP → 4-Methyl-5-(2-phosphoethyl)-thiazole + ADP + H+  (cytosol)

92. Hydroxymethylpyrimidine kinase (ATP), EC 2.7.1.49
   4-Amino-5-hydroxymethyl-2-methylpyrimidine + ATP → 4-Amino-2-methyl-5-phosphomethylpyrimidine + ADP + H+  (cytosol)
   Genes: WP_090320545.1 or WP_090320548.1

93. Lipoyl(octanoyl) transferase
   H+ + Octanoyl-ACP (n-C8:0ACP) → Acyl carrier protein + Octanoate (protein bound)  (cytosol)
   Genes: WP_090315787.1

94. 3-methyl-2-oxobutanoate hydroxymethyltransferase, EC 2.1.2.11
   3-Methyl-2-oxobutanoate + H2O + 5,10-Methylenetetrahydrofolate → 2-Dehydropantoate + 5,6,7,8-Tetrahydrofolate  (cytosol)
   Genes: WP_090315008.1

95. 2-dehydropantoate 2-reductase, EC 1.1.1.169
   2-Dehydropantoate + H+ + NADPH → NADP+ + (R)-Pantoate  (cytosol)

96. Pantothenate synthase, EC 6.3.2.1
   Beta-Alanine + ATP + (R)-Pantoate → AMP + H+ + (R)-Pantothenate + Diphosphate  (cytosol)
   Genes: WP_090315009.1

97. Pantothenate kinase, EC 2.7.1.33
   ATP + (R)-Pantothenate → D-4'-Phosphopantothenate + ADP + H+  (cytosol)
   Genes: WP_090319455.1

98. Phosphopantothenate-cysteine ligase, EC 6.3.2.5
   D-4'-Phosphopantothenate + CTP + L-Cysteine → N-((R)-4-Phosphopantothenoyl)-L-cysteine + CMP + H+ + Diphosphate  (cytosol)
   Genes: WP_090320958.1

99. Phosphopantothenoylcysteine decarboxylase, EC 4.1.1.36
   N-((R)-4-Phosphopantothenoyl)-L-cysteine + H+ → CO2 + Pantetheine 4'-phosphate  (cytosol)
   Genes: WP_090320958.1

100. Pantetheine-phosphate adenylyltransferase, EC 2.7.7.3
   ATP + H+ + Pantetheine 4'-phosphate → Dephospho-CoA + Diphosphate  (cytosol)
   Genes: WP_090321253.1

101. Dephospho-CoA kinase, EC 2.7.1.24
   ATP + Dephospho-CoA → ADP + CoA + H+  (cytosol)
   Genes: WP_090321221.1

102. NAD diphosphatase, EC 3.6.1.9
   H2O + NAD+ → AMP + 2 H+ + NMN  (cytosol)
   Genes: WP_090315776.1

103. Nicotinamide-nucleotide adenylyltransferase, EC 2.7.7.18
   ATP + H+ + NMN → NAD+ + Diphosphate  (cytosol)
   Genes: WP_090321313.1

104. NAD kinase, EC 2.7.1.23
   ATP + NAD+ → ADP + H+ + NADP+  (cytosol)
   Genes: WP_090320853.1

105. NAD nucleosidase, EC 3.5.1.-
   H2O + NAD+ → ADPribose + H+ + Nicotinamide  (cytosol)

106. Nicotinamidase, EC 3.5.1.19
   H2O + Nicotinamide → Nicotinate + Ammonium  (cytosol)
   Genes: WP_090322421.1

107. NAD synthase (nh3), EC 6.3.1.5
   ATP + Deamino-NAD+ + Ammonium → AMP + H+ + NAD+ + Diphosphate  (cytosol)
   Genes: WP_090315759.1 or WP_090319888.1

108. Ribosylnicotinamide kinase, EC 2.7.1.22
   ATP + N Ribosylnicotinamide C11H15N2O5 → ADP + H+ + NMN  (cytosol)
   Genes: WP_090318052.1

109. Tyrosine lyase, EC 4.1.99.19
   S-Adenosyl-L-methionine + NADPH + L-Tyrosine → P-Cresol + 5'-Deoxyadenosine + Dehydroglycine + H+ + L-Methionine + NADP+  (cytosol)
   Genes: WP_090315718.1

110. Coproporphyrinogen oxidase (O2 required), EC 1.3.3.3
   Coproporphyrinogen III + 2 H+ + O2 → 2 CO2 + 2 H2O + Protoporphyrinogen IX  (cytosol)
   Genes: WP_090320778.1

111. Protoporphyrinogen oxidase (aerobic), EC 1.3.3.4
   1.5 O2 + Protoporphyrinogen IX → 3 H2O + Protoporphyrin  (cytosol)
   Genes: WP_090316131.1 or WP_090317109.1

112. Oxygen Independent coproporphyrinogen-III oxidase, EC 1.3.99.22
   2 S-Adenosyl-L-methionine + Coproporphyrinogen III → 2 CO2 + 2 5'-Deoxyadenosine + 2 L-Methionine + Protoporphyrinogen IX  (cytosol)
   Genes: WP_090315286.1 or WP_090315997.1

113. Glutamate-1-semialdehyde aminotransferase, EC 5.4.3.8
   L-Glutamate 1-semialdehyde ⇌ 5-Amino-4-oxopentanoate  (cytosol)
   Genes: WP_090320543.1

114. Porphobilinogen synthase, EC 4.2.1.24
   2 5-Amino-4-oxopentanoate → H+ + 2 H2O + Porphobilinogen  (cytosol)
   Genes: WP_090319461.1

115. Hydroxymethylbilane synthase, EC 4.3.1.8
   H2O + 4 Porphobilinogen → Hydroxymethylbilane + 4 Ammonium  (cytosol)
   Genes: WP_090321242.1

116. Uroporphyrinogen-III synthase, EC 4.2.1.75
   Hydroxymethylbilane → H2O + Uroporphyrinogen III  (cytosol)
   Genes: WP_090321239.1

117. Uroporphyrinogen methyltransferase, EC 2.1.1.107
   2 S-Adenosyl-L-methionine + Uroporphyrinogen III → 2 S-Adenosyl-L-homocysteine + Dihydrosirohydrochlorin + H+  (cytosol)
   Genes: WP_090315577.1

118. Sirohydrochlorin dehydrogenase (NAD), EC 1.3.1.76
   Dihydrosirohydrochlorin + NAD+ → H+ + NADH + Sirohydrochlorin  (cytosol)
   Genes: WP_090315577.1

119. Uroporphyrinogen decarboxylase (uroporphyrinogen III), EC 4.1.1.37
   4 H+ + Uroporphyrinogen III → 4 CO2 + Coproporphyrinogen III  (cytosol)
   Genes: WP_090316735.1

120. Glutamyl-tRNA reductase, EC 1.2.1.70
   L-Glutamyl-tRNA(Glu) + H+ + NADPH → L-Glutamate 1-semialdehyde + NADP+ + TRNA (Glu)  (cytosol)
   Genes: WP_090316137.1

121. Glutamyl-tRNA synthetase, EC 6.1.1.24
   ATP + L-Glutamate + TRNA (Glu) → AMP + L-Glutamyl-tRNA(Glu) + Diphosphate  (cytosol)
   Genes: WP_090318932.1